Benzoate degradation - Ruegeria pomeroyi
KEGG pathway sil00362
Organism: Ruegeria pomeroyi (Prokaryotes > Bacteria > Alphaproteobacteria > Ruegeria)
Genes are placed on KEGG's reference pathway by orthology. The organism may not use every step.
Class: Metabolism > Xenobiotics biodegradation and metabolism

[Catechol ortho-cleavage, catechol => 3-oxoadipate (module M00568, partly present)]
1. Catechol => cis,cis-Muconate. Reaction R00817. No gene is listed for this step.
2. cis,cis-Muconate <=> (S)-5-Oxo-2,5-dihydrofuran-2-acetate (R06989, EC 5.5.1.1). Catalysed by muconate cycloisomerase: catB (SPO3667).
3. (S)-5-Oxo-2,5-dihydrofuran-2-acetate <=> 2-Oxo-2,3-dihydrofuran-5-acetate. Reaction R06990. No gene is listed for this step.
4. 2-Oxo-2,3-dihydrofuran-5-acetate => 3-Oxoadipate. 2-Oxo-2,3-dihydrofuran-5-acetate + H2O <=> 3-Oxoadipate (R02991, EC 3.1.1.24). Catalysed by 3-oxoadipate enol-lactonase: catD (SPOA0434).

[Further reactions]
* Cyclohexane-1-carboxylate => trans-4-Hydroxycyclohexanecarboxylate. Cyclohexane-1-carboxylate + 2 Reduced ferredoxin + Oxygen + 2 H+ <=> trans-4-Hydroxycyclohexanecarboxylate + 2 Oxidized ferredoxin + H2O (R13327, EC 1.14.15.40). Catalysed by 3-phenylpropionate/trans-cinnamate dioxygenase ferredoxin reductase component: SPO3737; ferredoxin, 2Fe-2S: SPO0766, SPO1348.
* Catechol => 2-Hydroxymuconate semialdehyde. Catechol + Oxygen <=> 2-Hydroxymuconate semialdehyde (R00816, EC 1.13.11.2). Catalysed by catechol 2,3-dioxygenase: bphC3 (SPO0391).
* 2-Hydroxymuconate <=> gamma-Oxalocrotonate (R03966, EC 5.3.2.6). Catalysed by 4-oxalocrotonate tautomerase: SPO1193, SPOA0340.
* 3-Oxoadipyl-CoA => Succinyl-CoA + Acetyl-CoA. Succinyl-CoA + Acetyl-CoA <=> CoA + 3-Oxoadipyl-CoA (R00829, EC 2.3.1.16, 2.3.1.174). Catalysed by acetyl-CoA acyltransferase: SPO0773; 3-oxoadipyl-CoA thiolase: SPO0758.
* 3-Oxoadipate => Succinyl-CoA. 3-Oxoadipate + Acetyl-CoA <=> Acetoacetate + Succinyl-CoA (R13360, EC 2.3.1.318). Catalysed by 3-oxoadipate:acetyl-CoA acetyltransferase: SPOA0042.
* 3,4-Dihydroxybenzoate => 3-Carboxy-cis,cis-muconate. 3,4-Dihydroxybenzoate + Oxygen <=> 3-Carboxy-cis,cis-muconate (R01631, EC 1.13.11.3). Catalysed by protocatechuate 3,4-dioxygenase, alpha subunit: pcaG (SPOA0043); protocatechuate 3,4-dioxygenase, beta subunit: pcaH (SPOA0044).
* 3-Carboxy-cis,cis-muconate => 2-Carboxy-2,5-dihydro-5-oxofuran-2-acetate. 2-Carboxy-2,5-dihydro-5-oxofuran-2-acetate <=> 3-Carboxy-cis,cis-muconate (R03307, EC 5.5.1.2). Catalysed by 3-carboxy-cis,cis-muconate cycloisomerase: pcaB (SPOA0432).
* 2-Carboxy-2,5-dihydro-5-oxofuran-2-acetate <=> 2-Oxo-2,3-dihydrofuran-5-acetate. 2-Carboxy-2,5-dihydro-5-oxofuran-2-acetate <=> 2-Oxo-2,3-dihydrofuran-5-acetate + CO2 (R03470, EC 4.1.1.44). Catalysed by 4-carboxymuconolactone decarboxylase: SPO1589, SPO2768, pcaC (SPOA0045), SPOA0346.
* Parapyruvate => Pyruvate. Parapyruvate <=> 2 Pyruvate (R00008, EC 4.1.3.17). Catalysed by 4-hydroxy-4-methyl-2-oxoglutarate aldolase: SPO2412.
* 4-Hydroxybenzoate <=> 3,4-Dihydroxybenzoate. 4-Hydroxybenzoate + Oxygen + NADPH + H+ <=> 3,4-Dihydroxybenzoate + NADP+ + H2O (R01298, EC 1.14.13.2). Catalysed by p-hydroxybenzoate 3-monooxygenase: pobA (SPOA0046).
* 4-Hydroxybenzoate => 4-Hydroxybenzoyl-CoA. ATP + 4-Hydroxybenzoate + CoA <=> AMP + Diphosphate + 4-Hydroxybenzoyl-CoA (R01300, EC 6.2.1.27). Catalysed by 4-hydroxybenzoate-CoA ligase: badA-1 (SPO3697).
* 4-Hydroxybenzoyl-CoA => 4-Hydroxybenzoate. 4-Hydroxybenzoyl-CoA + H2O <=> 4-Hydroxybenzoate + CoA (R01301, EC 3.1.2.23). Catalysed by 4-hydroxybenzoyl-CoA thioesterase: SPO0786, SPO1457.
* Benzoyl-CoA => 2,3-Epoxy-2,3-dihydrobenzoyl-CoA. Benzoyl-CoA + NADPH + H+ + Oxygen <=> 2,3-Epoxy-2,3-dihydrobenzoyl-CoA + NADP+ + H2O (R09555, EC 1.14.13.208). Catalysed by benzoyl-CoA 2,3-epoxidase subunit A: boxA (SPO3703); benzoyl-CoA 2,3-epoxidase subunit B: boxB (SPO3701).
* 2,3-Epoxy-2,3-dihydrobenzoyl-CoA => 3,4-Didehydroadipyl-CoA semialdehyde. 2,3-Epoxy-2,3-dihydrobenzoyl-CoA + 2 H2O <=> 3,4-Didehydroadipyl-CoA semialdehyde + Formate (R09556, EC 4.1.2.44). Catalysed by benzoyl-CoA-dihydrodiol lyase: SPO3700.
* Pimeloyl-CoA => 6-Carboxyhex-2-enoyl-CoA. Pimeloyl-CoA + NAD+ <=> 6-Carboxyhex-2-enoyl-CoA + NADH + H+ (R05311, EC 1.3.1.62). Catalysed by pimeloyl-CoA dehydrogenase large subunit: SPO0774; pimeloyl-CoA dehydrogenase small subunit: SPO0775.
* 3-Hydroxypimeloyl-CoA => 3-Oxopimeloyl-CoA. 3-Hydroxypimeloyl-CoA + NAD+ <=> 3-Oxopimeloyl-CoA + NADH + H+ (R05305, EC 1.1.1.35). Catalysed by 3-hydroxyacyl-CoA dehydrogenase / enoyl-CoA hydratase / 3-hydroxybutyryl-CoA epimerase: fabJ-1 (SPO2920), fabJ-2 (SPOA0424); 3-hydroxyacyl-CoA dehydrogenase: SPO0739, SPO0772.
* 3-Oxopimeloyl-CoA => Glutaryl-CoA. 3-Oxopimeloyl-CoA + CoA <=> Glutaryl-CoA + Acetyl-CoA (R05586, EC 2.3.1.16). Catalysed by acetyl-CoA acyltransferase: SPO0773.
* Glutaryl-CoA => Crotonoyl-CoA. Glutaryl-CoA + Electron-transferring flavoprotein <=> Crotonoyl-CoA + Reduced electron-transferring flavoprotein + CO2 (R02488, EC 1.3.8.6). Catalysed by glutaryl-CoA dehydrogenase: gcdH (SPO1955).
* Crotonoyl-CoA => (S)-3-Hydroxybutanoyl-CoA. (S)-3-Hydroxybutanoyl-CoA <=> Crotonoyl-CoA + H2O (R03026, EC 4.2.1.17). Catalysed by 3-hydroxyacyl-CoA dehydrogenase / enoyl-CoA hydratase / 3-hydroxybutyryl-CoA epimerase: fabJ-1, fabJ-2.
* (S)-3-Hydroxybutanoyl-CoA => Acetoacetyl-CoA. (S)-3-Hydroxybutanoyl-CoA + NADP+ <=> Acetoacetyl-CoA + NADPH + H+ (R01976, EC 1.1.1.157). Catalysed by 3-hydroxybutyryl-CoA dehydrogenase: bhbD (SPO0717), SPO1467.
* Acetoacetyl-CoA => Acetyl-CoA. 2 Acetyl-CoA <=> CoA + Acetoacetyl-CoA (R00238, EC 2.3.1.16, 2.3.1.9). Catalysed by acetyl-CoA C-acetyltransferase: SPO0773, bktB (SPO0142), phbA (SPO0326), SPO1013, SPO2918, SPO3408, SPOA0425.
* Benzoate => Benzoyl-CoA. ATP + Benzoate + CoA <=> AMP + Diphosphate + Benzoyl-CoA (R01422, EC 6.2.1.25). Catalysed by 4-hydroxybenzoate-CoA ligase: badA-1.
* 3-Hydroxybenzoate => 2,5-Dihydroxybenzoate. 3-Hydroxybenzoate + Oxygen + NADH + H+ <=> 2,5-Dihydroxybenzoate + NAD+ + H2O (R02589, EC 1.14.13.24). Catalysed by 3-hydroxybenzoate 6-monooxygenase: SPO3692.
* 4-Carboxy-4-hydroxy-2-oxoadipate <=> Oxaloacetate + Pyruvate (R00350, EC 4.1.3.17). Catalysed by 4-hydroxy-4-methyl-2-oxoglutarate aldolase: SPO2412.
* 3-Sulfocatechol => 2-Hydroxymuconate. 3-Sulfocatechol + Oxygen + H2O <=> 2-Hydroxymuconate + Sulfite (R07795, EC 1.13.11.2). Catalysed by catechol 2,3-dioxygenase: bphC3.

[Compounds on the reference map, across all species]
Pyruvate; Acetyl-CoA; Oxaloacetate; Acetaldehyde; Catechol; Succinyl-CoA; Phenol; 4-Hydroxybenzoate; Benzoate; 2,3-Dihydroxybenzoate; 3,4-Dihydroxybenzoate; Acetoacetyl-CoA; Benzoyl-CoA; Glutaryl-CoA; Hydroquinone; 3-Hydroxybenzoate; 2-Hydroxy-2,4-pentadienoate; 2,5-Dihydroxybenzoate; 2-Hydroxymuconate semialdehyde; 3-Oxoadipate; Crotonoyl-CoA; Pimeloyl-CoA; (S)-3-Hydroxybutanoyl-CoA; 3-Carboxy-cis,cis-muconate; 2-Carboxy-2,5-dihydro-5-oxofuran-2-acetate; Benzene; Resorcinol; 2-Maleylacetate; 3-Oxoadipyl-CoA; Glutaconyl-1-CoA; cis,cis-Muconate; 2-Hydroxymuconate; 4-Methoxybenzoate; Benzene-1,2,4-triol; 4-Hydroxybenzoyl-CoA; gamma-Oxalocrotonate; 2-Oxo-2,3-dihydrofuran-5-acetate; 4-Hydroxy-2-oxopentanoate; 2-Pyrone-4,6-dicarboxylate; 3-Hydroxy-cis,cis-muconate; 4-Oxocyclohexanecarboxylate; cis-1,2-Dihydrobenzene-1,2-diol; 4-Carboxy-4-hydroxy-2-oxoadipate; (1E,3E)-4-Hydroxybuta-1,3-diene-1,2,4-tricarboxylate; trans-4-Hydroxycyclohexanecarboxylate; (1E)-4-Oxobut-1-ene-1,2,4-tricarboxylate; 3-Carboxy-2-hydroxymuconate semialdehyde; 4-Carboxy-2-hydroxymuconate semialdehyde; 3-Carboxy-2,5-dihydro-5-oxofuran-2-acetate; 2-Hydroxy-2-hydropyrone-4,6-dicarboxylate; Parapyruvate; 4-Methylene-2-oxoglutarate; (1R,6S)-1,6-Dihydroxycyclohexa-2,4-diene-1-carboxylate; Cyclohexa-1,5-diene-1-carbonyl-CoA; 2-Aminobenzenesulfonate; 3-Sulfocatechol; 3-Hydroxypimeloyl-CoA; 3-Oxopimeloyl-CoA; 6-Carboxyhex-2-enoyl-CoA; 6-Hydroxycyclohex-1-ene-1-carbonyl-CoA; Cyclohexa-2,5-diene-1-carbonyl-CoA; Cyclohexa-1,4-diene-1-carbonyl-CoA; Cyclohex-1-ene-1-carbonyl-CoA; 2-Hydroxycyclohexane-1-carbonyl-CoA; 2-Oxocyclohexane-1-carbonyl-CoA; 6-Oxocyclohex-1-ene-1-carbonyl-CoA; Cyclohexane-1-carboxylate; Cyclohexane-1-carbonyl-CoA; 5-Carboxy-2-pentenoyl-CoA; (S)-5-Oxo-2,5-dihydrofuran-2-acetate; 3,4-Didehydroadipyl-CoA; 3,4-Didehydroadipyl-CoA semialdehyde; 2,3-Epoxy-2,3-dihydrobenzoyl-CoA; 2,6-Dihydroxybenzoate; cis-4-Hydroxycyclohexane-1-carboxylate; 4-Oxocyclohex-2-ene-1-carboxylate; 4-Oxocyclohex-2,5-dienecarboxylate

[Related pathways]
* Glycolysis / Gluconeogenesis; Citrate cycle (TCA cycle); Tyrosine metabolism; Phenylalanine metabolism; Chlorocyclohexane and chlorobenzene degradation; Aminobenzoate degradation; Folate biosynthesis
